# ABC transporters - Rhodospirillum rubrum ATCC 11170
KEGG pathway rru02010
Organism: Rhodospirillum rubrum ATCC 11170 (Prokaryotes > Bacteria > Alphaproteobacteria > Rhodospirillum)
Genes are placed on KEGG's reference pathway by orthology. The organism may not use every step.
Class: Environmental Information Processing > Membrane transport

The ATP-binding cassette (ABC) transporters form one of the largest known protein families, and are widespread in bacteria, archaea, and eukaryotes. They couple ATP hydrolysis to active transport of a wide variety of substrates such as ions, sugars, lipids, sterols, peptides, proteins, and drugs. The structure of a prokaryotic ABC transporter usually consists of three components; typically two integral membrane proteins each having six transmembrane segments, two peripheral proteins that bind and hydrolyze ATP, and a periplasmic (or lipoprotein) substrate-binding protein. Many of the genes for the three components form operons as in fact observed in many bacterial and archaeal genomes. On the other hand, in a typical eukaryotic ABC transporter, the membrane spanning protein and the ATP-binding protein are fused, forming a multi-domain protein with the membrane-spanning domain (MSD) and the nucleotide-binding domain (NBD).

Interactions and regulation (reference wiring, genes placed by orthology):
  Key: -> activation, -| inhibition, => induced expression, =| repressed expression, --- binding, -+- dissociation, ..> indirect effect, -/- lost interaction, ... state change.
  Sulfate/Thiosulfate is linked to the complex of Rru_A3403 [cysA] + Rru_A3402 [cysW] + Rru_A3401 [cysU] (relation type not given)
  Orthophosphate is linked to the complex of Rru_A0601 [pstB] + Rru_A0600 [pstA] + Rru_A0599 [pstC] + Rru_A0598 [pstS]/Rru_A2035 [pstS] (relation type not given)
  Lipopolysaccharide is linked to the complex of Rru_B0028 [wzt] + Rru_B0027 [wzm] (relation type not given)
  4-Amino-5-hydroxymethyl-2-methylpyrimidine/N-Formyl-4-amino-5-aminomethyl-2-methylpyrimidine is linked to the complex of Rru_A1644 [thiZ] + Rru_A1643 [thiX] + Rru_A1642 [thiY] (relation type not given)
  L-Glutamate/L-Aspartate is linked to the complex of Rru_A2090 [gltL] + Rru_A2088 [gltJ] + Rru_A2089 [gltK] + Rru_A2087 [gltI] (relation type not given)
  Spermidine/Putrescine is linked to the complex of Rru_A3014 [potA] + Rru_A3013 [potB] + Rru_A3012 [potC] + Rru_A3015 [potD] (relation type not given)
  Fe3+ is linked to the complex of Rru_A0767 [afuC]/Rru_A3201 [afuC] + Rru_A0768 [afuB]/Rru_A3200 [afuB] + Rru_A0769 [afuA]/Rru_A3199 [afuA] (relation type not given)
  Molybdate is linked to the complex of Rru_A0702 [modC] + Rru_A0703 [modB] + Rru_A0704 [modA] (relation type not given)
  L-Amino acid is linked to the complex of Rru_A1001 [aapP] + Rru_A0781 [aapM]/Rru_A1002 [aapM] + Rru_A0780 [aapQ]/Rru_A1003 [aapQ] + Rru_A0439 [aapJ]/Rru_A0779 [aapJ]/Rru_A1004 [aapJ] (relation type not given)
  Lipoprotein is linked to the complex of Rru_A1579 [lolD]/Rru_A2748 [lolD] + Rru_A1578 [lolC_E_F]/Rru_A2749 [lolC_E_F] (relation type not given)
  Putrescine is linked to the complex of Rru_A1015 [potI] + Rru_A1017 [potG] + Rru_A1018 [potF] + Rru_A1016 [potH] (relation type not given)
  Lipopolysaccharide is linked to the complex of Rru_A0011 [lptB] + Rru_A3075 [lptG] + Rru_A2943 [lptF] (relation type not given)
  Heme is linked to the complex of Rru_A0040 [ccmA] + Rru_A0039 [ccmB] + Rru_A0038 [ccmC] (relation type not given)
  Maltose/Maltodextrin is linked to Rru_A0095 [msmX]/Rru_A1260 [msmX] (relation type not given)
  Betaine/Choline/L-Proline is linked to the complex of Rru_A2475 [proV] + Rru_A2476 [proW] + Rru_A2477 [proX] (relation type not given)
  Betaine/Choline/L-Proline is linked to the complex of Rru_A2383 [opuA] + Rru_A2382 [opuBD]/Rru_A2384 [opuBD] + Rru_A2385 [opuC] (relation type not given)
  Galactose oligosaccharide/Cyclomaltodextrin/Maltodextrin is linked to Rru_A0095 [msmX]/Rru_A1260 [msmX] (relation type not given)
  L-Lysine/L-Arginine/L-Ornithine is linked to the complex of Rru_A2252 [putative lysine/arginine/ornithine/histidine/octopine transport system permease protein] + Rru_A2250 [putative lysine/arginine/ornithine/histidine/octopine transport system ATP-binding protein] + Rru_A2253 [putative lysine/arginine/ornithine/histidine/octopine transport system permease protein] + Rru_A2251 [putative lysine/arginine/ornithine/histidine/octopine transport system substrate-binding protein] (relation type not given)
  L-Valine/L-Leucine/L-Isoleucine is linked to the complex of Rru_A1748 [livF] group (Rru_A1748 [livF], Rru_A3305 [livF], Rru_A3413 [livF], Rru_A3505 [livF], Rru_A3664 [livF], Rru_A3725 [livF]) + Rru_A0585 [livG] group (Rru_A0585 [livG], Rru_A1749 [livG], Rru_A3304 [livG], Rru_A3414 [livG], Rru_A3510 [livG], Rru_A3724 [livG]) + Rru_A0584 [livH] group (Rru_A0584 [livH], Rru_A1750 [livM], Rru_A3307 [livM], Rru_A3415 [livM], Rru_A3507 [livM], Rru_A3727 [livM]) + Rru_A1751 [livH] group (Rru_A0584 [livH], Rru_A1751 [livH], Rru_A3306 [livH], Rru_A3416 [livH], Rru_A3508 [livH], Rru_A3529 [livH], Rru_A3726 [livH]) + Rru_A0563 [livK] group (Rru_A0563 [livK], Rru_A1746 [livK], Rru_A2171 [livK], Rru_A2873 [livK], Rru_A3303 [livK], Rru_A3417 [livK], Rru_A3506 [livK], Rru_A3728 [livK]) (relation type not given)
  Melibiose/Raffinose/Isomaltotriose is linked to Rru_A0095 [msmX]/Rru_A1260 [msmX] (relation type not given)
  Mannitol/D-Sorbitol is linked to Rru_A0095 [msmX]/Rru_A1260 [msmX] (relation type not given)
  D-Methionine is linked to the complex of Rru_A0788 [metN]/Rru_A2419 [metN] + Rru_A0789 [metI]/Rru_A2418 [metI] + Rru_A0778 [metQ]/Rru_A0791 [metQ]/Rru_A2417 [metQ] (relation type not given)
  Sucrose/Maltose/alpha,alpha-Trehalose is linked to Rru_A0095 [msmX]/Rru_A1260 [msmX] (relation type not given)
  Oligopeptide is linked to the complex of Rru_A0588 [oppF] + Rru_A0589 [oppD] + Rru_A0590 [oppC] + Rru_A0591 [oppB] + Rru_A0592 [oppA] (relation type not given)
  Dipeptide/Heme/5-Aminolevulinate is linked to the complex of Rru_A2360 [dppF] + Rru_A2359 [dppD] + Rru_A2358 [dppC] + Rru_A2357 [dppB] + Rru_A2356 [dppA] (relation type not given)
  Nickel(2+) is linked to the complex of Rru_A2273 [nikE] + Rru_A2274 [nikD] + Rru_A2275 [nikC] + Rru_A2276 [nikB] + Rru_A2277 [nikA] (relation type not given)
  Cellobiose is linked to Rru_A0095 [msmX]/Rru_A1260 [msmX] (relation type not given)
  alpha-1,5-L-Arabinobiose/alpha-1,5-L-Arabinotriose/alpha-1,5-L-Arabinotetraose is linked to Rru_A0095 [msmX]/Rru_A1260 [msmX] (relation type not given)
  Chitobiose is linked to Rru_A0095 [msmX]/Rru_A1260 [msmX] (relation type not given)
  Phospholipid is linked to the complex of Rru_A0407 [mlaF]/Rru_A2446 [mlaF]/Rru_A2909 [mlaF] + Rru_A0408 [mlaE]/Rru_A2445 [mlaE]/Rru_A2908 [mlaE] + Rru_A0056 [mlaC]/Rru_A1528 [mlaC] + Rru_A2438 [mlaD] group (Rru_A2438 [mlaD], Rru_A2439 [mlaD], Rru_A2447 [mlaD], Rru_A2910 [mlaD]) (relation type not given)
  D-Glucose/D-Mannose is linked to the complex of Rru_A0095 [msmX]/Rru_A1260 [msmX] + Rru_A0094 [gtsC] + Rru_A0093 [gtsB] + Rru_A0092 [gtsA] (relation type not given)
  Adenosine/Inosine/Uridine is linked to the complex of Rru_A0989 [bmpA]/Rru_A1902 [bmpA]/Rru_A2784 [bmpA] + Rru_A1903 [nupC]/Rru_A2787 [nupC] + Rru_A1905 [nupA]/Rru_A2785 [nupA] + Rru_A1904 [nupB]/Rru_A2786 [nupB] (relation type not given)
  Zinc cation is linked to the complex of Rru_A2389 [znuC] + Rru_A2388 [znuB] + Rru_A2390 [znuA] (relation type not given)
  Fe2+/Manganese is linked to the complex of Rru_A2894 [sitB] + Rru_A2892 [sitD] + Rru_A2893 [sitC] + Rru_A2895 [sitA] (relation type not given)
  AI-2/D-Ribose/D-Xylose is linked to the complex of Rru_A1364 [rbsA] + Rru_A1363 [rbsC] + Rru_A1365 [rbsB] (relation type not given)
  Cobalt ion is linked to the complex of Rru_A2634 [cbiQ] + Rru_A3500 [cbiM] + Rru_A2633 [cbiO] (relation type not given)
  Nickel is linked to the complex of Rru_A2634 [cbiQ] + Rru_A3500 [cbiM] + Rru_A2633 [cbiO] + Rru_A3501 [cbiK] (relation type not given)
  Biotin is linked to the complex of Rru_A1332 [bioN]/Rru_A3687 [bioN] + Rru_A1331 [bioM]/Rru_A3688 [bioM] + Rru_A1333 [bioY]/Rru_A3386 [bioY] (relation type not given)
  Xylitol is linked to the complex of Rru_A0249 [xltA] + Rru_A0248 [xltB] + Rru_A0247 [xltC] (relation type not given)
  Biotin is linked to Rru_A1333 [bioY]/Rru_A3386 [bioY] (relation type not given)

Genes:
  Rru_A2074: Thiosulphate-binding protein [K23163]
  Rru_A3400: Thiosulphate-binding protein [K23163]
  Rru_A3401: sulfate ABC transporter, permease protein CysT [K02046]
  Rru_A3402: sulfate ABC transporter, permease protein CysW [K02047]
  Rru_A3403: Sulphate transport system permease protein 1 [K02045; EC 7.3.2.3]
  Rru_A1642: putative sulfonate/nitrate transport system substrate-binding protein [K15598]
  Rru_A1643: Binding-protein-dependent transport systems inner membrane component [K15599]
  Rru_A1644: ABC transporter component [K15600]
  Rru_A0704: Molybdenum ABC transporter, periplasmic binding protein [K02020]
  Rru_A0703: Molybdate ABC transporter, permease protein [K02018]
  Rru_A0702: Molybdate ABC transporter, ATP-binding protein [K02017; EC 7.3.2.5]
  Rru_A0769: extracellular solute-binding protein, family 1 [K02012]
  Rru_A3199: extracellular solute-binding protein, family 1 [K02012]
  Rru_A0768: Binding-protein-dependent transport systems inner membrane component [K02011]
  Rru_A3200: Binding-protein-dependent transport systems inner membrane component [K02011]
  Rru_A0767: ABC transporter component [K02010; EC 7.2.2.7]
  Rru_A3201: ABC transporter component [K02010; EC 7.2.2.7]
  Rru_A3015: Twin-arginine translocation pathway signal [K11069]
  Rru_A3012: Binding-protein-dependent transport systems inner membrane component [K11070]
  Rru_A3013: Binding-protein-dependent transport systems inner membrane component [K11071]
  Rru_A3014: ABC transporter component [K11072; EC 7.6.2.11]
  Rru_A1018: extracellular solute-binding protein, family 1 [K11073]
  Rru_A1015: Binding-protein-dependent transport systems inner membrane component [K11074]
  Rru_A1016: Binding-protein-dependent transport systems inner membrane component [K11075]
  Rru_A1017: Spermidine/putrescine ABC transporter ATP-binding subunit [K11076; EC 7.6.2.16]
  Rru_A2477: Substrate-binding region of ABC-type glycine betaine transport system [K02002]
  Rru_A2476: Binding-protein-dependent transport systems inner membrane component [K02001]
  Rru_A2475: Glycine betaine/L-proline transport ATP-binding subunit [K02000; EC 7.6.2.9]
  Rru_A2385: Substrate-binding region of ABC-type glycine betaine transport system [K05845]
  Rru_A2382: Binding-protein-dependent transport systems inner membrane component [K05846]
  Rru_A2384: Binding-protein-dependent transport systems inner membrane component [K05846]
  Rru_A2383: ABC transporter component [K05847; EC 7.6.2.9]
  Rru_A0095: ABC transporter component [K10112; EC 7.5.2.-]
  Rru_A1260: ABC transporter component [K10112; EC 7.5.2.-]
  Rru_A0056: Toluene tolerance [K07323]
  Rru_A1528: Toluene tolerance [K07323]
  Rru_A2438: Mammalian cell entry related [K02067]
  Rru_A2439: Mammalian cell entry related [K02067]
  Rru_A2447: Mammalian cell entry related [K02067]
  Rru_A2910: Mammalian cell entry related [K02067]
  Rru_A0408: Protein of unknown function DUF140 [K02066]
  Rru_A2445: Protein of unknown function DUF140 [K02066]
  Rru_A2908: Protein of unknown function DUF140 [K02066]
  Rru_A0407: ABC transporter component [K02065]
  Rru_A2446: ABC transporter component [K02065]
  Rru_A2909: ABC transporter component [K02065]
  Rru_A0989: Twin-arginine translocation pathway signal [K07335]
  Rru_A1902: Basic membrane lipoprotein [K07335]
  Rru_A2784: Basic membrane lipoprotein [K07335]
  Rru_A1904: inner-membrane translocator [K23535]
  Rru_A2786: inner-membrane translocator [K23535]
  Rru_A1903: inner-membrane translocator [K23536]
  Rru_A2787: inner-membrane translocator [K23536]
  Rru_A1905: ABC transporter component [K23537]
  Rru_A2785: ABC transporter component [K23537]
  Rru_A0092: extracellular solute-binding protein, family 1 [K17315]
  Rru_A0093: Binding-protein-dependent transport systems inner membrane component [K17316]
  Rru_A0094: Binding-protein-dependent transport systems inner membrane component [K17317]
  Rru_A1365: ribose ABC transporter, periplasmic binding protein [K10439]
  Rru_A1363: inner-membrane translocator [K10440]
  Rru_A1364: ABC transporter component [K10441; EC 7.5.2.7]
  Rru_A0247: Periplasmic binding protein/LacI transcriptional regulator [K17205]
  Rru_A0248: inner-membrane translocator [K17206]
  Rru_A0249: ABC transporter component [K17207]
  Rru_A0598: phosphate ABC transporter, periplasmic binding protein [K02040]
  Rru_A2035: phosphate binding protein, putative [K02040]
  Rru_A0599: Phosphate ABC transporter, permease protein PstC [K02037]
  Rru_A0600: Phosphate transport system permease protein 2 [K02038]
  Rru_A0601: Phosphate transport system permease protein 1 [K02036; EC 7.3.2.1]
  Rru_A2087: extracellular solute-binding protein, family 3 [K10001]
  Rru_A2089: Amino acid ABC transporter, permease protein, 3-TM region, His/Glu/Gln/Arg/opine [K10002]
  Rru_A2088: Amino acid ABC transporter, permease protein, 3-TM region, His/Glu/Gln/Arg/opine [K10003]
  Rru_A2090: ABC transporter component [K10004; EC 7.4.2.1]
  Rru_A0439: extracellular solute-binding protein, family 3 [K09969]
  Rru_A0779: extracellular solute-binding protein, family 3 [K09969]
  Rru_A1004: Lysine-arginine-ornithine-binding periplasmic protein [K09969]
  Rru_A0780: Binding-protein-dependent transport systems inner membrane component [K09970]
  Rru_A1003: Amino acid ABC transporter, permease protein, 3-TM region, His/Glu/Gln/Arg/opine [K09970]
  Rru_A0781: Amino acid ABC transporter, permease protein, 3-TM region, His/Glu/Gln/Arg/opine [K09971]
  Rru_A1002: Amino acid ABC transporter, permease protein, 3-TM region, His/Glu/Gln/Arg/opine [K09971]
  Rru_A1001: ABC transporter component [K09972; EC 7.4.2.1]
  Rru_A2251: extracellular solute-binding protein, family 3 [K23055]
  Rru_A2252: Amino acid ABC transporter, permease protein, 3-TM region, His/Glu/Gln/Arg/opine [K23056]
  Rru_A2253: Amino acid ABC transporter, permease protein, 3-TM region, His/Glu/Gln/Arg/opine [K23057]
  Rru_A2250: ABC transporter component [K23058; EC 7.4.2.1]
  Rru_A0563: Twin-arginine translocation pathway signal [K01999]
  Rru_A1746: Extracellular ligand-binding receptor [K01999]
  Rru_A2171: Extracellular ligand-binding receptor [K01999]
  Rru_A2873: Extracellular ligand-binding receptor [K01999]
  Rru_A3303: amide-urea binding protein [K01999]
  Rru_A3417: Extracellular ligand-binding receptor [K01999]
  Rru_A3506: putative branched-chain amino acid transport system substrate-binding protein [K01999]
  Rru_A3728: Extracellular ligand-binding receptor [K01999]
  Rru_A0584: inner-membrane translocator [K01997, K01998]
  Rru_A1751: inner-membrane translocator [K01997]
  Rru_A3306: inner-membrane translocator [K01997]
  Rru_A3416: inner-membrane translocator [K01997]
  Rru_A3508: inner-membrane translocator [K01997]
  Rru_A3529: inner-membrane translocator [K01997]
  Rru_A3726: inner-membrane translocator [K01997]
  Rru_A1750: inner-membrane translocator [K01998]
  Rru_A3307: inner-membrane translocator [K01998]
  Rru_A3415: inner-membrane translocator [K01998]
  Rru_A3507: inner-membrane translocator [K01998]
  Rru_A3727: inner-membrane translocator [K01998]
  Rru_A0585: ABC transporter component [K01995]
  Rru_A1749: ABC transporter component [K01995]
  Rru_A3304: ABC transporter component [K01995]
  Rru_A3414: ABC transporter component [K01995]
  Rru_A3510: ABC transporter component [K01995]
  Rru_A3724: ABC transporter component [K01995]
  Rru_A1748: ABC transporter component [K01996]
  Rru_A3305: ABC transporter component [K01996]
  Rru_A3413: ABC transporter component [K01996]
  Rru_A3505: ABC transporter component [K01996]
  Rru_A3664: ABC transporter component [K01996]
  Rru_A3725: ABC transporter component [K01996]
  Rru_A0778: Lipoprotein YaeC [K02073]
  Rru_A0791: NLPA lipoprotein [K02073]
  Rru_A2417: Lipoprotein YaeC [K02073]
  Rru_A0789: Binding-protein-dependent transport systems inner membrane component [K02072]
  Rru_A2418: Binding-protein-dependent transport systems inner membrane component [K02072]
  Rru_A0788: ABC transporter component [K02071]
  Rru_A2419: ABC transporter component [K02071]
  Rru_A0592: extracellular solute-binding protein, family 5 [K15580]
  Rru_A0591: Binding-protein-dependent transport systems inner membrane component [K15581]
  Rru_A0590: Binding-protein-dependent transport systems inner membrane component [K15582]
  Rru_A0589: Oligopeptide/dipeptide ABC transporter, ATP-binding protein-like [K15583]
  Rru_A0588: Oligopeptide/dipeptide ABC transporter, ATP-binding protein-like [K10823]
  Rru_A2356: extracellular solute-binding protein, family 5 [K12368]
  Rru_A2357: Binding-protein-dependent transport systems inner membrane component [K12369]
  Rru_A2358: Binding-protein-dependent transport systems inner membrane component [K12370]
  Rru_A2359: Oligopeptide/dipeptide ABC transporter, ATP-binding protein-like [K12371]
  Rru_A2360: Oligopeptide/dipeptide ABC transporter, ATP-binding protein-like [K12372]
  Rru_A2277: Nickel ABC transporter, periplasmic nickel-binding [K15584]
  Rru_A2276: Binding-protein-dependent transport systems inner membrane component [K15585]
  Rru_A2275: Binding-protein-dependent transport systems inner membrane component [K15586]
  Rru_A2274: ABC transporter component [K15587; EC 7.2.2.11]
  Rru_A2273: ABC transporter component [K10824; EC 7.2.2.11]
  Rru_A3166: extracellular solute-binding protein, family 5 [K13893]
  Rru_A3167: Binding-protein-dependent transport systems inner membrane component [K13894]
  Rru_A3168: Binding-protein-dependent transport systems inner membrane component [K13895]
  Rru_A3169: ABC transporter component [K13896]
  Rru_A2390: Twin-arginine translocation pathway signal [K09815]
  Rru_A2388: ABC-3 transporter component [K09816]
  Rru_A2389: ABC transporter component [K09817; EC 7.2.2.20]
  Rru_A2895: Twin-arginine translocation pathway signal [K11604]
  Rru_A2893: ABC-3 transporter component [K11605]
  Rru_A2892: ABC-3 transporter component [K11606]
  Rru_A2894: ABC transporter component [K11607]
  Rru_A3500: Cobalamin (vitamin B12) biosynthesis CbiM protein [K02007]
  Rru_A2634: Cobalt transport protein [K02008]
  Rru_A2633: ABC transporter component [K02006]
  Rru_A3501: lipoprotein, putative [K10094]
  Rru_A3499: conserved hypothetical protein [K16915]
  Rru_A1333: BioY protein [K03523]
  Rru_A3386: BioY protein [K03523]
  Rru_A1332: Cobalt transport protein [K16783]
  Rru_A3687: Cobalt transport protein [K16783]
  Rru_A1331: ABC transporter component [K16784; EC 7.6.2.-]
  Rru_A3688: ABC transporter component [K16784; EC 7.6.2.-]
  Rru_B0027: ABC-2 [K09690]
  Rru_B0028: ABC transporter related [K09691; EC 7.5.2.14]
  Rru_A1578: Lipoprotein releasing system, transmembrane protein, LolC/E family [K09808]
  Rru_A2749: Protein of unknown function DUF214 [K09808]
  Rru_A1579: ABC transporter component [K09810; EC 7.6.2.-]
  Rru_A2748: ABC transporter component [K09810; EC 7.6.2.-]
  Rru_A0037: Heme exporter protein D (CcmD) [K02196]
  Rru_A0038: Cytochrome c-type biogenesis protein CcmC [K02195]
  Rru_A0039: Cytochrome c-type biogenesis protein CcmB [K02194]
  Rru_A0040: Heme exporter protein CcmA [K02193; EC 7.6.2.5]
  Rru_A2943: permease YjgP/YjgQ [K07091]
  Rru_A3075: permease YjgP/YjgQ [K11720]
  Rru_A0011: ABC transporter component [K06861; EC 7.5.2.5]
  Rru_A3255: Protein of unknown function DUF214 [K09811]
  Rru_A3254: ABC transporter component [K09812]
  Rru_A0189: ABC transporter, transmembrane region [K14698; EC 7.-.-.-]
  Rru_A0864: ABC transporter, transmembrane region [K14698; EC 7.-.-.-]
  Rru_A2340: ABC transporter, transmembrane region [K14698; EC 7.-.-.-]
  Rru_A0188: ABC transporter, transmembrane region [K14699; EC 7.-.-.-]
  Rru_A0863: ABC transporter, transmembrane region [K14699; EC 7.-.-.-]
  Rru_A2339: ABC transporter component [K14699; EC 7.-.-.-]
  Rru_A2942: ABC transporter, transmembrane region [K11085; EC 7.5.2.6]
  Rru_A3561: ABC transporter, transmembrane region [K11085; EC 7.5.2.6]
  Rru_A1120: ABC transporter, transmembrane region [K24821]
  Rru_B0039: Type I secretion system ATPase, PrtD [K12536]
  Rru_A3236: conserved hypothetical protein [K05685; EC 7.6.2.-]
  Rru_A1497: Cyclic peptide transporter [K06160]
  Rru_A3300: ABC transporter component [K02471]

Compounds on the reference map, across all species:
Orthophosphate; L-Glutamate; D-Glucose; Heme; Manganese; Glycine; Zinc cation; L-Alanine; L-Lysine; L-Aspartate; Glutathione; Sulfate; L-Arginine; L-Glutamine; L-Serine; Copper; L-Ornithine; L-Phenylalanine; Urea; Nitrite; Sucrose; sn-Glycerol 3-phosphate; D-Fructose; Oligopeptide; Dipeptide; Choline; Glycerol; Biotin; D-Ribose; L-Leucine; Putrescine; L-Histidine; myo-Inositol; N-Acetyl-D-glucosamine; L-Proline; L-Amino acid; D-Mannose; Cobalt ion; D-Xylose; L-Valine; Cellobiose; L-Threonine; Maltose; Adenosine; Lactose; Nitrate; Taurine; Riboflavin; L-Arabinose; HCO3-; Nickel; Inosine; Uridine; Spermidine; Thiosulfate; Deoxyguanosine; D-Galacturonate; Lipopolysaccharide; Thiamine; Xylitol; Guanosine; Mannitol; L-Isoleucine; 5-Aminolevulinate; Pectate; Cytidine; Carnitine; L-Cystine; Raffinose; Erythritol; Deoxyuridine; Deoxyadenosine; Betaine; D-Sorbitol; D-Methionine; Phospholipid; Deoxycytidine; Choline sulfate; Cyclomaltodextrin; alpha,alpha-Trehalose; Orthophosphoric monoester; Hydroxyproline; Inositol 1-phosphate; 4-Trimethylammoniobutanoate; 4-Amino-5-hydroxymethyl-2-methylpyrimidine; Sodium cation; Cyanate; D-Allose; Phthalate; Xylobiose; Bacitracin; Chitobiose; Nopaline; D-Rhamnose; Xanthosine; Lipoprotein; Maltotriose; Maltodextrin; Oleandomycin; Isomaltotriose; Digalacturonate; 2-Aminoethylphosphonate; Galactose oligosaccharide; Methyl beta-D-galactoside; (E)-4-(Trimethylammonio)but-2-enoate; Octopine; Ciprofloxacin; Melibiose; Deoxyinosine; Vitamin B12; Fe(III)hydroxamate; Fe(III)dicitrate; Fe-enterobactin; Molybdate; Norfloxacin; Capsular polysaccharide; Lipo-oligosaccharide; Teichoic acid; Hemine; Sparfloxacin; Moxifloxacin; Polymyxin B; Colistin sulfate; Fe2+; Fe3+; Alkanesulfonate; Coelichelin; AI-2; Mannopine; Nickel(2+); N-Formyl-4-amino-5-aminomethyl-2-methylpyrimidine; alpha-1,5-L-Arabinobiose; alpha-1,5-L-Arabinotriose; alpha-1,5-L-Arabinotetraose; Aldotetraouronic acid; Tungstate; D-Galactofuranose; S-Methyl-L-cysteine; Maltotetraose
